One subsystem of EMBL GEMs Chloroflexus aurantiacus J 10 fl, a genome-scale metabolic model of Chloroflexus aurantiacus J 10 fl: 6 reactions and 9 genes.
The model file names no subsystems; reactions are grouped by the subsystem or pathway that their identifiers have in BiGG, VMH, KEGG or MetaCyc, so a group may be only a fragment of its pathway.

- Menaquinone 8 [cytosol] + Succinate [cytosol] + 2 H+ [periplasm] -> Fumarate [cytosol] + 2 H+ [cytosol] + Menaquinol 8 [cytosol]. Fumarate reductase / succinate dehydrogenase (irreversible) (periplasmic, membrane potential dissipating), encoded by YP_001635484.1 and YP_001635485.1 and YP_001635486.1.
- H+ + NADPH + Succinic semialdehyde <-> Gamma-hydroxybutyrate + NADP+ in the cytosol. Gamma-hydroxybutyrate dehydrogenase (NADPH) (EC 1.1.1.-, 1.1.1.), encoded by YP_001637212.1.
- Butanoyl-CoA <-> Isobutyryl-CoA in the cytosol. Isobutyryl-CoA mutase (EC 5.4.99.13), encoded by YP_001633685.1 and YP_001635450.1.
- Myo-Inositol + NAD+ -> H+ + NADH + 2-Inosose in the cytosol. Inositol 2-dehydrogenase (EC 1.1.1.18), encoded by YP_001637359.1.
- CoA + Pyruvate + Ferredoxin (oxidized form 4:2) -> Acetyl-CoA + CO2 + H+ + Ferredoxin (reduced form 4:2) in the cytosol. Pyruvate synthase, encoded by YP_001635681.1.
- ATP + Phosphate + Pyruvate -> AMP + H+ + Phosphoenolpyruvate + Diphosphate in the cytosol. Pyruvate,phosphate dikinase. (EC 2.7.9.1), encoded by YP_001636551.1.

Subsystem: Central Metabolism